Pathway: Butanoate metabolism - Providencia lanzhouensis
KEGG pathway plaz00650
Organism: Providencia lanzhouensis (Prokaryotes > Bacteria > Enterobacteria > Providencia)
Derived from the reference map by orthology, which does not show that the pathway is active here.
Class: Metabolism > Carbohydrate metabolism

## GABA (gamma-Aminobutyrate) shunt (module M00027, partly present)
1) L-Glutamate => 4-Aminobutanoate. L-Glutamate <=> 4-Aminobutanoate + CO2 (R00261, EC 4.1.1.15). Catalysed by glutamate decarboxylase: ACIH2S_18840.
2) 4-Aminobutanoate <=> Succinate semialdehyde. Reaction R01648 or R10178. No gene is listed for this step.
3) Succinate semialdehyde => Succinate. Succinate semialdehyde + NAD+ + H2O <=> Succinate + NADH + H+ (R00713, EC 1.2.1.16). Catalysed by succinate-semialdehyde dehydrogenase / glutarate-semialdehyde dehydrogenase: ACIH2S_02905, ACIH2S_04230. Alternatively: Succinate semialdehyde + NADP+ + H2O <=> Succinate + NADPH + H+ (R00714, EC 1.2.1.16, 1.2.1.79). Catalysed by succinate-semialdehyde dehydrogenase / glutarate-semialdehyde dehydrogenase: ACIH2S_02905, ACIH2S_04230.

## Further reactions
Succinate <=> Fumarate. Quinone + Succinate <=> Hydroquinone + Fumarate (R02164, EC 1.3.5.1). Catalysed by succinate dehydrogenase flavoprotein subunit: sdhA (ACIH2S_05320); succinate dehydrogenase iron-sulfur subunit: ACIH2S_05325; succinate dehydrogenase cytochrome b subunit: sdhC (ACIH2S_05310); succinate dehydrogenase membrane anchor subunit: sdhD (ACIH2S_05315); succinate dehydrogenase flavoprotein subunit: frdA (ACIH2S_16645); succinate dehydrogenase iron-sulfur subunit: ACIH2S_16650; succinate dehydrogenase subunit C: frdC (ACIH2S_16655); succinate dehydrogenase subunit D: frdD (ACIH2S_16660).
(R)-Malate <=> Pyruvate. (R)-Malate + NAD+ <=> Pyruvate + CO2 + NADH + H+ (R00215, EC 1.1.1.83). Catalysed by tartrate dehydrogenase/decarboxylase / D-malate dehydrogenase: ACIH2S_02925.
Pyruvate => Acetyl-CoA. Acetyl-CoA + Formate <=> CoA + Pyruvate (R00212, EC 2.3.1.54). Catalysed by formate C-acetyltransferase: pflB (ACIH2S_06365).
Pyruvate => (S)-2-Acetolactate. (S)-2-Acetolactate + CO2 <=> 2 Pyruvate (R00226, EC 2.2.1.6). Catalysed by acetolactate synthase I/II/III large subunit: ilvB (ACIH2S_02585), ilvI (ACIH2S_14135), ilvG (ACIH2S_18430); acetolactate synthase I/III small subunit: ilvN (ACIH2S_02590), ilvN (ACIH2S_14130); acetolactate synthase II small subunit: ilvM (ACIH2S_18425).
Butanal => Butanoyl-CoA. Butanal + CoA + NAD+ <=> Butanoyl-CoA + NADH + H+ (R01172, EC 1.2.1.10). Catalysed by acetaldehyde dehydrogenase (acetylating): ACIH2S_16995; acetaldehyde dehydrogenase / alcohol dehydrogenase: adhE (ACIH2S_10005).
Crotonoyl-CoA => Butanoyl-CoA. Butanoyl-CoA + NAD+ <=> Crotonoyl-CoA + NADH + H+ (R01171, EC 1.3.1.44). Catalysed by enoyl-[acyl-carrier protein] reductase / trans-2-enoyl-CoA reductase (NAD+): fabV (ACIH2S_07825).
Crotonoyl-CoA <=> (S)-3-Hydroxybutanoyl-CoA. (S)-3-Hydroxybutanoyl-CoA <=> Crotonoyl-CoA + H2O (R03026, EC 4.2.1.17). Catalysed by enoyl-CoA hydratase: paaF (ACIH2S_00995); 3-hydroxyacyl-CoA dehydrogenase / enoyl-CoA hydratase / 3-hydroxybutyryl-CoA epimerase: fadJ (ACIH2S_12430); 3-hydroxyacyl-CoA dehydrogenase / enoyl-CoA hydratase / 3-hydroxybutyryl-CoA epimerase / enoyl-CoA isomerase: fadB (ACIH2S_02750).
(S)-3-Hydroxybutanoyl-CoA <=> Acetoacetyl-CoA. (S)-3-Hydroxybutanoyl-CoA + NAD+ <=> Acetoacetyl-CoA + NADH + H+ (R01975, EC 1.1.1.35). Catalysed by 3-hydroxyacyl-CoA dehydrogenase / enoyl-CoA hydratase / 3-hydroxybutyryl-CoA epimerase: fadJ; 3-hydroxyacyl-CoA dehydrogenase / enoyl-CoA hydratase / 3-hydroxybutyryl-CoA epimerase / enoyl-CoA isomerase: fadB.
(S)-3-Hydroxybutanoyl-CoA <=> Acetoacetyl-CoA. (S)-3-Hydroxybutanoyl-CoA + NADP+ <=> Acetoacetyl-CoA + NADPH + H+ (R01976, EC 1.1.1.157). Catalysed by 3-hydroxybutyryl-CoA dehydrogenase: ACIH2S_00985.
(S)-3-Hydroxybutanoyl-CoA <=> (R)-3-Hydroxybutanoyl-CoA (R03276, EC 5.1.2.3). Catalysed by 3-hydroxyacyl-CoA dehydrogenase / enoyl-CoA hydratase / 3-hydroxybutyryl-CoA epimerase: fadJ; 3-hydroxyacyl-CoA dehydrogenase / enoyl-CoA hydratase / 3-hydroxybutyryl-CoA epimerase / enoyl-CoA isomerase: fadB.
Maleic acid <=> Fumarate (R01087, EC 5.2.1.1). Catalysed by maleate isomerase: ACIH2S_02330.
